Entner-Doudoroff pathway in Caballeronia arvi

Class: Carbohydrate metabolism. Proteins placed by automatic annotation (unreviewed entries).

Member: phosphogluconate dehydratase (EC 4.2.1.12). Genes: edd (AWB74_07205, A0A158KVK2)
  6-phospho-D-gluconate = 2-dehydro-3-deoxy-6-phospho-D-gluconate + H2O [RHEA:17277]
